valdecoxib pharmacodynamics pathway
Rattus rattus, Rat Genome Database Pathway Ontology annotations

The pathway of valdecoxib-target interaction and of the biochemical or physiological responses to drug. The drug is a selective cyclooxygenase-2 inhibitor. Currently, the prodrug parecoxib is being used as valdecoxib has been removed from the market because its side effects risks.

Identifier: PW:0001696
Parent terms: is a valdecoxib drug pathway
Evidence codes: ISO sequence orthology

Genes annotated directly: ISO from SMPDB (18):
- Alox12 (arachidonate 12-lipoxygenase, 12S type)
- Alox12b (arachidonate 12-lipoxygenase, 12R type)
- Alox15b (arachidonate 15-lipoxygenase type B)
- Alox5 (arachidonate 5-lipoxygenase)
- Ephx2 (epoxide hydrolase 2)
- Ggt1 (gamma-glutamyltransferase 1)
- Gpx1 (glutathione peroxidase 1)
- LOC116890905 (cytochrome P450 2E1)
- LOC116896241 (cytochrome P450 2U1)
- Lta4h (leukotriene A4 hydrolase)
- Ltc4s (leukotriene C4 synthase)
- Prxl2b (peroxiredoxin like 2B)
- Ptgds (prostaglandin D2 synthase)
- Ptges (prostaglandin E synthase)
- Ptgis (prostaglandin I2 synthase)
- Ptgs1 (prostaglandin-endoperoxide synthase 1)
- Ptgs2 (prostaglandin-endoperoxide synthase 2)
- Tbxas1 (thromboxane A synthase 1)
